Pimeloyl-CoA biosynthesis in Pelosinus fermentans B4

Class: Metabolic intermediate metabolism. Proteins placed by automatic annotation (unreviewed entries).

Sub-pathway: pimeloyl-CoA from pimelate
Step 1 of 1: 6-carboxyhexanoate--CoA ligase (EC 6.2.1.14). Genes: bioW (FB4_1830, I8RKZ3), FB4_2818 (I8RLH1)
  heptanedioate + ATP + CoA = 6-carboxyhexanoyl-CoA + AMP + diphosphate [RHEA:14781]
